EMBL GEMs Lactobacillus kimchiensis DSM 24716, a genome-scale metabolic model of Lactobacillus kimchiensis DSM 24716: subsystems with one or two reactions
The model file names no subsystems; reactions are grouped by the subsystem or pathway that their identifiers have in BiGG, VMH, KEGG or MetaCyc, so a group may be only a fragment of its pathway.

PHAs Metabolism
- (R)-3-Hydroxyoctanoyl-[acyl-carrier protein] + CoA <-> Acyl carrier protein + (R)-Hydroxyoctanoyl-CoA in the cytosol. 3 Hydroxyacyl ACPCoA Transacylase, no gene assigned.
- 3-Oxooctanoyl-CoA + H+ + NADPH <-> NADP+ + (R)-Hydroxyoctanoyl-CoA in the cytosol. 3R  3 Hydroxyacyl CoANADP oxidoreductase (EC 1.1.1.36), no gene assigned.

Benzoate degradation
- CoA + 3-Oxoadipyl-CoA -> Acetyl-CoA + Succinyl-CoA in the cytosol. 3-oxoadipyl-CoA thiolase (EC 2.3.1.174), encoded by WP_057881607.1.

Carbohydrate Metabolism
- (S)-2-Acetolactate + H+ -> CO2 + R Acetoin in the cytosol. Acetolactate decarboxylase (EC 4.1.1.5), encoded by WP_057879944.1.

Vitamins & Cofactor Biosynthesis
- Acyl carrier protein + H2O -> Apoprotein + H+ + Pantetheine 4'-phosphate in the cytosol. [acyl-carrier-protein] phosphodiesterase (EC 3.1.4.14), encoded by WP_057881485.1.

Pyruvate Met
- Acetyl phosphate + H2O -> Acetate + H+ + Phosphate in the cytosol. Acylphosphatase (2) (EC 3.6.1.7), encoded by WP_057880504.1.

Nucleotide Metabolism
- AMP + Inorganic triphosphate <-> ADP + Diphosphate in the cytosol. Adenylate kinase (Inorganic triphosphate) (EC 2.7.4.3), encoded by WP_057881446.1.
- ATP + Ammonium + UTP -> ADP + CTP + 2 H+ + Phosphate in the cytosol. CTP synthase  NH3 (EC 6.3.4.2), encoded by WP_057881559.1.

Nucleotides
- DAMP + DATP <-> 2 DADP in the cytosol. Adenylate kinase (d form), encoded by WP_057881446.1.

Purine metabolism (De novo)
- 5-amino-1-(5-phospho-D-ribosyl)imidazole + ATP + CO2 + H2O -> 5-amino-1-(5-phospho-D-ribosyl)imidazole-4-carboxylate + ADP + 2 H+ + Phosphate in the cytosol. Phosphoribosylaminoimidazole carboxylase  ATP dependent, encoded by WP_057879699.1 and WP_083488847.1.

TCA cycle
- NAD+ + Dihydrolipoamide -> H+ + NADH + Lipoamide in the cytosol. Pyruvate dehydrogenase (dihydrolipoamide dehydrogenase) reversible (EC 1.8.1.4), encoded by WP_057880104.1.
- 2-Oxoglutarate + H+ + Lipoamide <-> CO2 + S Succinyldihydrolipoamide in the cytosol. Oxoglutarate dehydrogenase (lipoamide) (EC 1.2.4.2), no gene assigned.

Glycerolipid metabolism
- D-Glyceraldehyde + H+ + NADPH -> Glycerol + NADP+ in the cytosol. Alcohol dehydrogenase  glycerol  NADP (EC 1.1.1.72), encoded by WP_057880366.1 or WP_057880894.1 or WP_057881245.1.
- ATP + Dihydroxyacetone -> ADP + Dihydroxyacetone phosphate + H+ in the cytosol. Dihydroxyacetone kinase (EC 2.7.1.29), encoded by WP_057880750.1 or WP_057880877.1.

Redox Metabolism
- Formaldehyde + H2O + NAD+ -> Formate + 2 H+ + NADH in the cytosol. Aldehyde dehydrogenase  formaldehyde  NAD (EC 1.2.1.46), encoded by WP_057879545.1.

ARG transport
- Ornithine [cytosol] + L-Arginine [extracellular space] <-> L-Arginine [cytosol] + Ornithine [extracellular space]. Arginine/ornithine antiporter, encoded by WP_083488897.1.

Aromatic Compound degradation
- NAD+ + Benzyl alcohol <-> H+ + NADH + Benzaldehyde in the cytosol. Benzyl alcohol dehydrogenase (EC 1.1.1.90), encoded by WP_057881910.1.
- H2O + NAD+ + Benzaldehyde -> 2 H+ + NADH + Benzoate in the cytosol. Benzaldehyde dehydrogenase (EC 1.2.1.29), no gene assigned.

Nitrogen metabolism
- ATP + CO2 + Ammonium <-> ADP + Carbamoyl phosphate + 2 H+ in the cytosol. Carbamate kinase (EC 2.7.2.2), encoded by WP_057880453.1.
- 3 Ubiquinol-8 [cytosol] + 2 H+ [periplasm] + Nitrite [periplasm] -> 3 Ubiquinone-8 [cytosol] + 2 H2O [periplasm] + Ammonium [periplasm]. Nitrite Reductase (Ubiquinole-8, periplasm), no gene assigned.

Secondary transporters
- H+ [extracellular space] + Chorismate [extracellular space] <-> Chorismate [cytosol] + H+ [cytosol]. Chorismate transport inout via proton symport, no gene assigned.
- H+ [extracellular space] + D-Sorbitol [extracellular space] -> H+ [cytosol] + D-Sorbitol [cytosol]. D sorbitol transport in via proton symport, encoded by WP_057881682.1.

Membrane bioenergetics
- 2 H+ [cytosol] + 0.5 O2 [cytosol] + Menaquinol 7 [cytosol] -> H2O [cytosol] + 2 H+ [extracellular space] + Menaquinone 7 [cytosol]. Menaquinol oxidase  71 protons, encoded by WP_057881003.1 and WP_057881004.1.
- FMN + H+ + NADPH -> NADP+ + Flavin mononucleotide reduced in the cytosol. FMN reductase  NADPH dependent, encoded by WP_083488849.1.

Purine metabolism
- ATP + Deoxyadenosine -> ADP + DAMP + H+ in the cytosol. Deoxyadenosine kinase (EC 2.7.1.76), encoded by WP_057881746.1.
- ATP + Deoxyguanosine -> ADP + DGMP + H+ in the cytosol. Deoxyguanosine kinase (EC 2.7.1.113, 2.7.1.145, 2.7.1.74), no gene assigned.

Fatty Acid Degradation
- ATP + CoA + Tetradecanoate (n-C14:0) -> AMP + Diphosphate + Tetradecanoyl-CoA (n-C14:0CoA) in the cytosol. Fatty acid  CoA ligase  tetradecanoate, encoded by WP_057881053.1.

Fatty acid synthesis
- 3 H+ + Malonyl-[acyl-carrier protein] + 2 NADPH + Octadecanoyl-ACP (n-C18:0ACP) -> Acyl carrier protein + CO2 + H2O + 2 NADP+ + Eicosanoyl-ACP (n-C20:0) in the cytosol. Fatty acid biosynthesis (n-C20:0), no gene assigned.

Fructose and mannose metabolism
- D-Fructose 1-phosphate <-> Dihydroxyacetone phosphate + D-Glyceraldehyde in the cytosol. D Fructose 1 phosphate D glyceraldehyde 3 phosphate lyase (EC 4.1.2.13), encoded by WP_057881598.1.
- NAD+ + D-Sorbitol -> D-Fructose + H+ + NADH in the cytosol. D sorbitol dehydrogenase  D fructose producing (EC 1.1.1.15), encoded by WP_057879466.1 or WP_057879545.1.

Phosphate and sulfur
- O2 + Taurine + Flavin mononucleotide reduced -> FMN + H+ + H2O + Sulfite + Aminoacetaldehyde in the cytosol. FMN dependent monooxygenase  taurine, no gene assigned.
- 4 H+ + 3 NADPH + Sulfite -> 3 H2O + Hydrogen sulfide + 3 NADP+ in the cytosol. Sulfite reductase  NADPH2 (EC 1.8.1.2), encoded by WP_057881595.1.

Energy Metabolism
- 2 Fe3+ [extracellular space] + Ubiquinol [cytosol] -> 2 Fe2+ [extracellular space] + 2 H+ [extracellular space] + Ubiquinone [cytosol]. Quinon:iron(III) oxidoreductase, no gene assigned.

Glycine, serine and threonine metabolism
- Glycine + H+ + Lipoylprotein -> CO2 + S Aminomethyldihydrolipoylprotein in the cytosol. Glycine-cleavage complex (EC 1.4.4.2), no gene assigned.

One carbon pool by folate
- 5,6,7,8-Tetrahydrofolate + S Aminomethyldihydrolipoylprotein -> 5,10-Methylenetetrahydrofolate + Ammonium + Dihydrolipolprotein in the cytosol. Glycine cleavage complex (EC 2.1.2.10), no gene assigned.

Glutamate metabolism
- ATP + L-Glutamate + Ammonium -> ADP + L-Glutamine + H+ + Phosphate in the cytosol. Glutamine synthetase (EC 6.3.1.2), encoded by WP_057880521.1.
- L-Glutamate + H2O + NADP+ <-> 2-Oxoglutarate + H+ + NADPH + Ammonium in the cytosol. Glutamate dehydrogenase (NADP) (EC 1.4.1.4), encoded by WP_057881239.1.

Glucan Metabolism
- 3 H2O + Beta-1,3/1,4-glucan (Barley, n=4, Glc beta1->3,4 Glc) -> 4 D-Glucose in the cytosol. Glucan hydrolysis by beta-1,4- and beta-1,3 glucosidase, encoded by WP_057880940.1.
- 5 H2O + Beta-1,3/1,4-glucan (Barley, n=6, Glc beta1->3,4 Glc) -> 6 D-Glucose in the cytosol. Glucan hydrolysis by beta-1,4- and beta-1,3 glucosidase, encoded by WP_057880940.1.

Putative Transporters
- 4-Aminobutanoate [cytosol] + L-Glutamate [extracellular space] <-> L-Glutamate [cytosol] + 4-Aminobutanoate [extracellular space]. 4-aminobutyrate/glutamate antiport, encoded by WP_057880680.1.

Glyoxylate Metabolism
- ATP + (R)-Glycerate -> 3-Phospho-D-glycerate + ADP + H+ in the cytosol. Glycerate kinase (EC 2.7.1.31), encoded by WP_057880041.1.

Glutathione metabolism
- 2 Reduced glutathione + Hydrogen peroxide -> Oxidized glutathione + 2 H2O in the cytosol. Glutathione peridoxase (EC 1.11.1.9), encoded by WP_057879924.1.

Central Metabolism
- Myo-Inositol + NAD+ -> H+ + NADH + 2-Inosose in the cytosol. Inositol 2-dehydrogenase (EC 1.1.1.18), encoded by WP_057881209.1.

Laminarine Metabolism
- H2O + Laminaribiose -> 2 D-Glucose in the cytosol. Laminaribiase, encoded by WP_057880940.1.

Nicotinate and nicotinamide metabolism
- H+ + Nicotinate + 5-Phospho-alpha-D-ribose 1-diphosphate -> Nicotinate D-ribonucleotide + Diphosphate in the cytosol. NAPRTase (EC 2.4.2.11), encoded by WP_057880006.1.

Histidine metabolism
- H2O + N-Formyl-L-glutamate -> Formate + L-Glutamate + 2 H+ in the cytosol. N-Formyl-L-glutamate amidohydrolase (EC 3.5.1.68), encoded by WP_057881202.1.
- ATP + Alpha-D-Ribose 5-phosphate <-> AMP + H+ + 5-Phospho-alpha-D-ribose 1-diphosphate in the cytosol. Phosphoribosylpyrophosphate synthetase (EC 2.7.6.1), encoded by WP_057880285.1 or WP_057881776.1.

Biomass and maintenance functions
- ATP + H2O -> ADP + H+ + Phosphate in the cytosol. Nucleoside-triphosphatase (ATP) (EC 3.6.4.9), encoded by WP_057879669.1 or WP_057881578.1 or WP_057881707.1.
- ATP + H2O -> ADP + H+ + Phosphate in the cytosol. ATP maintenance requirement (EC 3.6.1.15, 3.6.1.3, 3.6.1.5), spontaneous (no gene).

Photorespiration/Glyoxylate Degredation
- H+ + Oxalate -> CO2 + Formate in the cytosol. Oxalate decarboxylase (EC 4.1.1.2), encoded by WP_057879472.1.

Amino Acid Metabolism
- Glyceraldehyde 3-phosphate + L-Glutamine + Alpha-D-Ribose 5-phosphate -> L-Glutamate + H+ + 3 H2O + Phosphate + Pyridoxal 5'-phosphate in the cytosol. Pyridoxal-5-phosphate synthase, no gene assigned.

Propanoate metabolism
- ATP + Bicarbonate + Propanoyl-CoA -> ADP + H+ + (S)-Methylmalonyl-CoA + Phosphate in the cytosol. Propionyl-CoA carboxylase (EC 6.4.1.3), no gene assigned.

Respiration
- ATP + Diphosphate -> ADP + Inorganic triphosphate in the cytosol. Polyphosphate kinase, encoded by WP_057880232.1.
- ATP + Phosphate -> ADP + Diphosphate in the cytosol. Polyphosphate kinase, encoded by WP_057880232.1.

Vitamins and Cofactor Biosynthesis
- D-4'-Phosphopantothenate + CTP + L-Cysteine -> N-((R)-4-Phosphopantothenoyl)-L-cysteine + CDP + H+ + Phosphate in the cytosol. Phosphopantothenate-cysteine ligase (EC 6.3.2.5), encoded by WP_057880937.1.

Pyridoxine Metabolism
- 2 Hydrogen peroxide + Pyridoxamine -> 2 H2O + Ammonium + 0.5 O2 + Pyridoxal in the cytosol. Pyridoxal oxidase (EC 1.4.3.5), no gene assigned.

Raffinose Metabolism
- H2O + Raffinose -> D-Fructose + Melibiose in the cytosol. Raffinose hydrolyzing enzyme (EC 3.2.1.26), encoded by WP_057881740.1.

Pentose and glucuronate interconversions
- H+ [extracellular space] + Ribitol [extracellular space] -> H+ [cytosol] + Ribitol [cytosol]. Ribitol transport in via proton symporter, no gene assigned.
- NAD+ + Ribitol <-> H+ + NADH + D-Ribulose in the cytosol. Ribitol dehydrogenase (EC 1.1.1.56), encoded by WP_057879479.1.

Cofactor Metabolism
- Isochorismate + Succinic semialdehyde -> 2-Succinyl-6-hydroxy-2,4-cyclohexadiene-1-carboxylate + Pyruvate in the cytosol. SHCHCS, no gene assigned.

FUM transport
- Succinate [cytosol] + Fumarate [extracellular space] <-> Fumarate [cytosol] + Succinate [extracellular space]. Succinate:fumarate antiporter, no gene assigned.

Sulfur metabolism
- 3 Menaquinol 8 [cytosol] + 2 H+ [periplasm] + Sulfite [periplasm] -> 3 Menaquinone 8 [cytosol] + 3 H2O [periplasm] + Hydrogen sulfide [periplasm]. Sulfite reductase (menaquinol) periplasmic, no gene assigned.

Cofactor and Prosthetic Group Metabolism
- Hydrogen peroxide + Reduced thioredoxin -> 2 H2O + Oxidized thioredoxin in the cytosol. Hydrogen peroxide reductase (thioredoxin) (EC 1.11.1.16), encoded by (WP_057879979.1 and WP_057881083.1) or (WP_057879979.1 and WP_057881531.1).

Thiamine metabolism
- H2O + Thiamin -> 4-Amino-5-hydroxymethyl-2-methylpyrimidine + 4-Methyl-5-(2-hydroxyethyl)-thiazole + H+ in the cytosol. Thiaminase (EC 3.5.99.2), no gene assigned.

Tryptophan metabolism
- 2-Oxoglutarate + L-Tryptophan <-> L-Glutamate + Indolepyruvate in the cytosol. Tryptophan transaminase (EC 2.6.1.27), encoded by WP_057881070.1 or WP_057881190.1.

Aminosugar metabolism
- H2O + UDP-N-acetyl-D-glucosamine -> N-Acetyl-D-mannosamine + H+ + UDP in the cytosol. UDP-N-acetyl-D-glucosamine 2-epimerase (Hydrolysis) (EC 5.1.3.7), encoded by WP_057881609.1.